One subsystem of Gut microbiome atlas model msp_1350, a genome-scale metabolic model of unclassified Prevotella (metagenomic species pangenome msp_1350): 3 reactions.
The model file names no subsystems; reactions are grouped by the subsystem or pathway that their identifiers have in BiGG, VMH, KEGG or MetaCyc, so a group may be only a fragment of its pathway.

- Phosphate + Acetyl-CoA + H+ <-> CoA + Acetylphosphate in the cytosol. Acetyl-CoA:orthophosphate acetyltransferase (EC 2.3.1.8), no gene assigned.
- ADP + Acetylphosphate -> ATP + Acetate + H+ in the cytosol. ATP:acetate phosphotransferase (EC 2.7.2.1, 2.7.2.15), no gene assigned.
- H2O + NAD + 3-Sulfinoalanine -> NADH + H+ + L-Cysteate in the cytosol. rxn01758, no gene assigned.

Subsystem: Taurine and hypotaurine metabolism